EMBL GEMs Pseudomonas jinjuensis JCM 21621: Glycine, serine, alanine, and threonine metabolism
Organism: Pseudomonas jinjuensis JCM 21621
3 reactions and 3 genes.
The model file names no subsystems; reactions are grouped by the subsystem or pathway that their identifiers have in BiGG, VMH, KEGG or MetaCyc, so a group may be only a fragment of its pathway.

1. HSDx, EC 1.1.1.3
   L-Homoserine + Nicotinamide adenine dinucleotide <=> L-Aspartate 4-semialdehyde + H+ + Nicotinamide adenine dinucleotide - reduced  (cytosol)
   Genes: WP_084315116.1

2. L-allo-Threonine Aldolase (THRA2i), EC 4.1.2.5
   L-Allo-threonine => Acetaldehyde + Glycine  (cytosol)
   Genes: WP_084309946.1 or WP_084312069.1

3. Threonine aldolase (THRAi), EC 4.1.2.5
   L-Threonine => Acetaldehyde + Glycine  (cytosol)
   Genes: WP_084309946.1 or WP_084312069.1

Genes: WP_084315116.1, WP_084309946.1, WP_084312069.1